# RNA biosynthesis > DNA-dependent RNA polymerase (Pol) complexes > Pol I-V shared regulatory components > subunit 5

Organism: Durio zibethinus
Source: MapMan bin assignment (PLAZA 5.0)

Genes assigned to this bin (6):
- Duzib093G1916
- Duzib114G0332
- Duzib114G1000
- Duzib128G1037
- Duzib150G0179
- Duzib168G0265

Identifier: 15.1.6.3
Parent bin: RNA biosynthesis > DNA-dependent RNA polymerase (Pol) complexes > Pol I-V shared regulatory components
